One subsystem of EMBL GEMs Chromobacterium amazonense DSM 26508, a genome-scale metabolic model of Chromobacterium amazonense DSM 26508: 23 reactions and 23 genes.
The model file names no subsystems; reactions are grouped by the subsystem or pathway that their identifiers have in BiGG, VMH, KEGG or MetaCyc, so a group may be only a fragment of its pathway.

1. Aspartate carbamoyltransferase, EC 2.1.3.2
   L-Aspartate + Carbamoyl phosphate => N-Carbamoyl-L-aspartate + H+ + Phosphate  (cytosol)
   Genes: WP_043625707.1 or (WP_043625707.1 and WP_043625709.1)

2. Dihydroorotase, EC 3.5.2.3
   (S)-Dihydroorotate + H2O <=> N-Carbamoyl-L-aspartate + H+  (cytosol)
   Genes: WP_071108689.1

3. CTP synthase (glutamine), EC 6.3.4.2
   ATP + L-Glutamine + H2O + UTP => ADP + CTP + L-Glutamate + 2 H+ + Phosphate  (cytosol)
   Genes: WP_071109114.1 or WP_071109445.1

4. Dihydoorotic acid dehydrogenase (quinone8)
   (S)-Dihydroorotate + Ubiquinone-8 => Orotate + Ubiquinol-8  (cytosol)
   Genes: WP_071110896.1

5. Orotate phosphoribosyltransferase, EC 2.4.2.10
   Orotidine 5'-phosphate + Diphosphate <=> Orotate + 5-Phospho-alpha-D-ribose 1-diphosphate  (cytosol)
   Genes: WP_071108630.1

6. Glutamine phosphoribosyldiphosphate amidotransferase, EC 2.4.2.14
   L-Glutamine + H2O + 5-Phospho-alpha-D-ribose 1-diphosphate => L-Glutamate + Diphosphate + 5-Phospho-beta-D-ribosylamine  (cytosol)
   Genes: WP_071108846.1

7. Phosphoribosylglycinamide synthase, EC 6.3.4.13
   ATP + Glycine + 5-Phospho-beta-D-ribosylamine <=> ADP + N1-(5-Phospho-D-ribosyl)glycinamide + H+ + Phosphate  (cytosol)
   Genes: WP_071109755.1

8. Phosphoribosylglycinamide formyltransferase, EC 2.1.2.2
   10-Formyltetrahydrofolate + N1-(5-Phospho-D-ribosyl)glycinamide <=> N2-Formyl-N1-(5-phospho-D-ribosyl)glycinamide + H+ + 5,6,7,8-Tetrahydrofolate  (cytosol)
   Genes: WP_071109353.1

9. Phosphoribosylformylglycinamidine synthase, EC 6.3.5.3
   ATP + N2-Formyl-N1-(5-phospho-D-ribosyl)glycinamide + L-Glutamine + H2O => ADP + 2-(Formamido)-N1-(5-phospho-D-ribosyl)acetamidine + L-Glutamate + H+ + Phosphate  (cytosol)
   Genes: WP_071108571.1

10. Phosphoribosylaminoimidazole synthase, EC 6.3.3.1
   ATP + 2-(Formamido)-N1-(5-phospho-D-ribosyl)acetamidine => ADP + 5-amino-1-(5-phospho-D-ribosyl)imidazole + 2 H+ + Phosphate  (cytosol)
   Genes: WP_043624246.1

11. Phosphoribosylaminoimidazolecarboxamide formyltransferase, EC 2.1.2.3
   10-Formyltetrahydrofolate + 5-Amino-1-(5-Phospho-D-ribosyl)imidazole-4-carboxamide <=> 5-Formamido-1-(5-phospho-D-ribosyl)imidazole-4-carboxamide + 5,6,7,8-Tetrahydrofolate  (cytosol)
   Genes: WP_071109754.1

12. IMP cyclohydrolase, EC 3.5.4.10
   H2O + IMP <=> 5-Formamido-1-(5-phospho-D-ribosyl)imidazole-4-carboxamide  (cytosol)
   Genes: WP_071109754.1

13. Dihydroorotic acid (menaquinone-8)
   (S)-Dihydroorotate + Menaquinone 8 => Menaquinol 8 + Orotate  (cytosol)
   Genes: WP_071110896.1

14. Dihydoorotic acid dehydrogenase  irreversible, EC 1.3.99.11
   (S)-Dihydroorotate + O2 => Hydrogen peroxide + Orotate  (cytosol)
   Genes: WP_071110896.1 or WP_083340717.1

15. Orotidine-5'-phosphate decarboxylase, EC 4.1.1.23
   H+ + Orotidine 5'-phosphate => CO2 + UMP  (cytosol)
   Genes: WP_071108410.1

16. Phosphoribosylaminoimidazolesuccinocarboxamide synthase, EC 6.3.2.6
   5-amino-1-(5-phospho-D-ribosyl)imidazole-4-carboxylate + L-Aspartate + ATP => (S)-2-[5-Amino-1-(5-phospho-D-ribosyl)imidazole-4-carboxamido]succinate + ADP + H+ + Phosphate  (cytosol)
   Genes: WP_071109532.1 or WP_071110504.1

17. Adenylosuccinate lyase, EC 4.3.2.2
   (S)-2-[5-Amino-1-(5-phospho-D-ribosyl)imidazole-4-carboxamido]succinate <=> 5-Amino-1-(5-Phospho-D-ribosyl)imidazole-4-carboxamide + Fumarate  (cytosol)
   Genes: WP_071109606.1

18. Adenylsuccinate lyase, EC 4.3.2.2
   N6-(1,2-Dicarboxyethyl)-AMP <=> AMP + Fumarate  (cytosol)
   Genes: WP_071109606.1

19. Fumarate dependent DHORD, EC 1.3.98.1
   (S)-Dihydroorotate + Fumarate => Orotate + Succinate  (cytosol)
   Genes: WP_083340717.1

20. Adenylosuccinate synthase, EC 6.3.4.4
   L-Aspartate + GTP + IMP => N6-(1,2-Dicarboxyethyl)-AMP + GDP + 2 H+ + Phosphate  (cytosol)
   Genes: WP_071108181.1

21. GMP reductase, EC 1.7.1.7
   GMP + 2 H+ + NADPH => IMP + NADP+ + Ammonium  (cytosol)
   Genes: WP_071108343.1

22. IMP dehydrogenase, EC 1.1.1.205
   H2O + IMP + NAD+ => H+ + NADH + Xanthosine 5'-phosphate  (cytosol)
   Genes: WP_043625289.1 or WP_043627880.1

23. GMP synthase, EC 6.3.5.2
   ATP + L-Glutamine + H2O + Xanthosine 5'-phosphate => AMP + L-Glutamate + GMP + 2 H+ + Diphosphate  (cytosol)
   Genes: WP_071109110.1

Genes: WP_071109606.1, WP_071108181.1, WP_071109754.1, WP_043625707.1, WP_043625709.1, WP_071109114.1, WP_071109445.1, WP_071110896.1, WP_083340717.1, WP_071108689.1, WP_071109353.1, WP_071108846.1, WP_071108343.1, WP_071109110.1, WP_043625289.1, WP_043627880.1, WP_071108410.1, WP_071108630.1, WP_071109755.1, WP_043624246.1, WP_071109532.1, WP_071110504.1, WP_071108571.1

Subsystem: Purine and Pyrimidine Biosynthesis